Organism: Ciceribacter lividus. Proteins placed by automatic annotation (unreviewed entries).

Sub-pathway: D-alanine from L-alanine
Step 1 of 1: alanine racemase (EC 5.1.1.1). Genes: DFR48_102130 (A0A6I7HRN7)
  L-alanine = D-alanine [RHEA:20249]

Pathway: D-alanine biosynthesis (amino-acid biosynthesis) in Ciceribacter lividus.
